AGORA2 Porphyromonas uenonis DSM 23387: Ubiquinone and other terpenoid-quinone biosynthesis
Organism: Porphyromonas uenonis DSM 23387
7 reactions and 17 genes.
Reactions are grouped by the subsystem they have in other AGORA2 strains.

1. isochorismate synthase, EC 5.4.99.6
   chorismate <=> Isochorismate  (cytoplasm)
   Genes: g.242244.CDS.1074 or g.242244.CDS.1179 or g.242244.CDS.527 or g.242244.CDS.894 or g.242244.CDS.430 or g.242244.CDS.420 or g.242244.CDS.313 or g.242244.CDS.327 or g.242244.CDS.1409 or g.242244.CDS.262 or g.242244.CDS.1075 or g.242244.CDS.73 or g.242244.CDS.1162 or g.242244.CDS.1075 or g.242244.CDS.73 or g.242244.CDS.1162 or g.242244.CDS.420 or g.242244.CDS.313 or g.242244.CDS.327 or g.242244.CDS.262 or g.242244.CDS.1409 or g.242244.CDS.430 or g.242244.CDS.1179 or g.242244.CDS.1074 or g.242244.CDS.894 or g.242244.CDS.527 or g.242244.CDS.1162 or g.242244.CDS.73 or g.242244.CDS.1075 or g.242244.CDS.1409 or g.242244.CDS.262 or g.242244.CDS.420 or g.242244.CDS.327 or g.242244.CDS.313 or g.242244.CDS.430 or g.242244.CDS.527 or g.242244.CDS.894 or g.242244.CDS.1179 or g.242244.CDS.1074

2. 2-succinyl-5-enolpyruvyl-6-hydroxy-3-cyclohexene-1-carboxylic-acid synthase, EC 2.2.1.9
   2-Oxoglutarate + H+ + Isochorismate => 2-Succinyl-5-enolpyruvyl-6-hydroxy-3-cyclohexene-1-carboxylate + CO2  (cytoplasm)
   Genes: g.242244.CDS.782

3. 2-succinyl-6-hydroxy-2,4-cyclohexadiene-1-carboxylate synthase, EC 4.2.99.20
   2-Succinyl-5-enolpyruvyl-6-hydroxy-3-cyclohexene-1-carboxylate => 2-Succinyl-6-hydroxy-2,4-cyclohexadiene-1-carboxylate + Pyruvate  (cytoplasm)

4. O-succinylbenzoate-CoA synthase, EC 4.2.1.-
   2-Succinyl-6-hydroxy-2,4-cyclohexadiene-1-carboxylate => H2O + o-Succinylbenzoate  (cytoplasm)
   Genes: g.242244.CDS.611

5. o-succinylbenzoate-CoA ligase, EC 6.2.1.26
   ATP + CoA + o-Succinylbenzoate => AMP + Diphosphate + O-Succinylbenzoyl-CoA  (cytoplasm)
   Genes: g.242244.CDS.985

6. naphthoate synthase, EC 4.1.3.36
   O-Succinylbenzoyl-CoA => CoA + 1,4-Dihydroxy-2-naphthoate  (cytoplasm)
   Genes: g.242244.CDS.78

7. 1,4-dihydroxy-2-naphthoate octaprenyltransferase
   1,4-Dihydroxy-2-naphthoate + all-trans-Octaprenyl diphosphate => 2-Demethylmenaquinone 8 + CO2 + H+ + Diphosphate  (cytoplasm)